Phospholipid metabolism in Terasakiella magnetica

Class: Lipid metabolism. Proteins placed by automatic annotation (unreviewed entries).

Member: acyl phosphate:glycerol-3-phosphate acyltransferase (EC 2.3.1.275). Genes: plsY (MTBPR1_60088, A0A1C3RJY4)
  an acyl phosphate + sn-glycerol 3-phosphate = a 1-acyl-sn-glycero-3-phosphate + phosphate [RHEA:34075]
Member: phosphate acyltransferase (EC 2.3.1.274). Genes: plsX (MTBPR1_10380, A0A1C3RCY9)
  a fatty acyl-[ACP] + phosphate = an acyl phosphate + holo-[ACP] [RHEA:42292]
